Organism: Lactuca sativa
Source: MapMan bin assignment (PLAZA 5.0)

Genes assigned to this bin (2):
- Lsat_1_v5_gn_8_33320
- Lsat_1_v5_gn_8_33340

MapMan bin: Coenzyme metabolism > FMN/FAD biosynthesis > lumazine synthase (RibE)
Identifier: 7.10.7
Parent bin: Coenzyme metabolism > FMN/FAD biosynthesis
